Coenzyme F420 biosynthesis in Tepidiforma thermophila

Class: Cofactor biosynthesis. Proteins placed by automatic annotation (unreviewed entries).

Member: phosphoenolpyruvate guanylyltransferase (EC 2.7.7.105). Genes: fbiD (A9A59_0579, A0A2A9HBQ8)
  phosphoenolpyruvate + GTP + H(+) = enolpyruvoyl-2-diphospho-5'-guanosine + diphosphate [RHEA:30519]
